urate conversion to allantoin II

Organism: Zea mays M162W
Source: MaizeGDB_E2P2_M162W E2P2 pathway table (computationally predicted pathway/genome database)

Reaction steps:
1. urate + NADH + H+ + dioxygen => (S)-5-hydroxyisourate + NAD+ + H2O (EC 1.14.13.113; RXN-11186)
   enzyme: FAD-dependent urate hydroxylase, encoded by Zm00033ab258280, Zm00033ab258290, Zm00033ab426270, Zm00033ab426280, Zm00033ab447440
2. (S)-5-hydroxyisourate + H2O => (S)-2-oxo-4-hydroxy-4-carboxy-5-ureidoimidazoline + H+ (EC 3.5.2.17; 3.5.2.17-RXN)
   enzyme: hydroxyisourate hydrolase, encoded by Zm00033ab415110
3. H+ + (S)-2-oxo-4-hydroxy-4-carboxy-5-ureidoimidazoline => (S)-(+)-allantoin + CO2 (EC 4.1.1.97; RXN-6201)
   enzyme: 2-oxo-4-hydroxy-4-carboxy-5-ureidoimidazoline decarboxylase, encoded by Zm00033ab415110

Genes (6): Zm00033ab258280, Zm00033ab258290, Zm00033ab426270, Zm00033ab426280, Zm00033ab447440, Zm00033ab415110

Identifier: PWY-7394
Pathway class: Urate Degradation
Linked pathways: (S)-(+)-allantoin -> Allantoin Degradation
Evidence in the reference record: computational

Summary (from the reference record of this pathway):
Summary from MetaCyc:

The purine degradation pathway plays an important role in nitrogen metabolism in most organisms. The final product of de novo purine biosynthesis, IMP, is degraded through sequential enzymatic steps into urate, which contains a high level of nitrogen [PMID 11891236] (see purine nucleotides degradation II (aerobic)). In most organisms, including some bacteria, plants, and certain animals, urate is metabolized via a common pathway, producing the stereospecific form (S)-(+)-allantoin as the final product [PMID 16317038]. Some organisms that are not able to degrade urate include humans, apes, birds and reptiles [PMID 16462750].

It has previously been thought that allantoin is formed from urate in a single step, catalyzed by urate oxidase. However, it is now established that the process involves three different enzymes [PMID 16462750]. In the first step of the pathway urate is oxidized to (S)-5-hydroxyisourate. There are four analogous types of urate hydroxylase enzymes, all of which hydroxylate urate to (S)-5-hydroxyisourate. The first type, encoded by the G-10284 gene, was discovered in Glycine max [PMID 16593585]. The other three types are represented by the HpxO from Klebsiella pneumoniae [PMID 19260710], HpyO from Xanthomonas campestris [PMID 23760935], and PuuD from Agrobacterium tumefaciens [PMID 26349049].

(S)-5-hydroxyisourate is relatively unstable, and indeed decomposes in vitro to yield allantoin. However, this spontaneous reaction is unlikely to be physiologically relevant, because spontaneous decomposition yields racemic allantoin, while organisms contain mostly the (S)-(+)-allantoin enantiomer.

An enzyme that catalyzes the hydrolysis of the N1-C6 bond of (S)-5-hydroxyisourate, forming (S)-2-oxo-4-hydroxy-4-carboxy-5-ureidoimidazoline, has been discovered and isolated from Glycine max [PMID 10567345]. An enzyme that catalyzes the decarboxylation of (S)-2-oxo-4-hydroxy-4-carboxy-5-ureidoimidazoline to (S)-(+)-allantoin was first discovered in mouse [PMID 16462750] and eventually purified from Klebsiella pneumoniae [PMID 20826786].
